# A6JYA2
Organism: Rattus norvegicus (translated from human by orthology)
Identifier: A6JYA2

Regulation collected from pathway and interaction resources:
A0A0G2JSI8 regulates transcription of A6JYA2 [HTRIdb; PMID 20610535]
Dlx5 induces transcription of A6JYA2 [Pavlidis2021; PMID 18697905]
Foxo1 (Forkhead box protein O1) represses transcription of A6JYA2 [ReMap, TFactS, DoRothEA confidence D; PMID 17254969]